One subsystem of EMBL GEMs Roseinatronobacter thiooxidans ALG1, a genome-scale metabolic model of Roseinatronobacter thiooxidans ALG1: 15 reactions and 14 genes.
The model file names no subsystems; reactions are grouped by the subsystem or pathway that their identifiers have in BiGG, VMH, KEGG or MetaCyc, so a group may be only a fragment of its pathway.

1. Acetolactate synthase, EC 2.2.1.6
   H+ + 2 Pyruvate → (S)-2-Acetolactate + CO2  (cytosol)
   Genes: WP_071468730.1 and WP_071468731.1

2. Ketol-acid reductoisomerase (2,3-dihydroxy-3-methylbutanoate), EC 1.1.1.86
   (R)-2,3-Dihydroxy-3-methylbutanoate + NADP+ ⇌ (S)-2-Acetolactate + H+ + NADPH  (cytosol)
   Genes: WP_071470542.1

3. Dihydroxy-acid dehydratase (2,3-dihydroxy-3-methylbutanoate), EC 4.2.1.9
   (R)-2,3-Dihydroxy-3-methylbutanoate → 3-Methyl-2-oxobutanoate + H2O  (cytosol)
   Genes: WP_071468197.1 or WP_071469953.1

4. 2-isopropylmalate synthase, EC 2.3.3.13
   3-Methyl-2-oxobutanoate + Acetyl-CoA + H2O → 3-Carboxy-3-hydroxy-4-methylpentanoate + CoA + H+  (cytosol)
   Genes: WP_071468831.1 or WP_071468984.1

5. 2-isopropylmalate hydratase, EC 4.2.1.33
   2-Isopropylmaleate + H2O ⇌ 3-Carboxy-3-hydroxy-4-methylpentanoate  (cytosol)
   Genes: WP_071467935.1 or (WP_071467934.1 and WP_071467935.1)

6. Valine transaminase, EC 2.6.1.6
   2-Oxoglutarate + L-Valine ⇌ 3-Methyl-2-oxobutanoate + L-Glutamate  (cytosol)
   Genes: WP_071468015.1 or WP_071470370.1

7. Isoleucine transaminase, EC 2.6.1.42
   2-Oxoglutarate + L-Isoleucine ⇌ (S)-3-Methyl-2-oxopentanoate + L-Glutamate  (cytosol)
   Genes: WP_071468015.1 or WP_071470370.1

8. Leucine transaminase (irreversible), EC 2.6.1.67
   4-Methyl-2-oxopentanoate + L-Glutamate → 2-Oxoglutarate + L-Leucine  (cytosol)
   Genes: WP_071468015.1 or WP_071470370.1

9. 3-isopropylmalate dehydrogenase, EC 1.1.1.85
   3-Carboxy-2-hydroxy-4-methylpentanoate + NAD+ → 3-Carboxy-4-methyl-2-oxopentanoate + H+ + NADH  (cytosol)
   Genes: WP_071469835.1

10. 2-Oxo-4-methyl-3-carboxypentanoate decarboxylation, EC 1.1.1.85
   3-Carboxy-4-methyl-2-oxopentanoate + H+ → 4-Methyl-2-oxopentanoate + CO2  (cytosol)
   Genes: none (spontaneous)

11. 3-isopropylmalate dehydratase, EC 4.2.1.33
   3-Carboxy-2-hydroxy-4-methylpentanoate ⇌ 2-Isopropylmaleate + H2O  (cytosol)
   Genes: WP_071467935.1 or (WP_071467934.1 and WP_071467935.1)

12. L-threonine deaminase, EC 4.3.1.19
   L-Threonine → 2-Oxobutanoate + Ammonium  (cytosol)
   Genes: WP_071468753.1 or WP_071470986.1

13. 2-aceto-2-hydroxybutanoate synthase, EC 2.2.1.6
   2-Oxobutanoate + H+ + Pyruvate → (S)-2-Aceto-2-hydroxybutanoate + CO2  (cytosol)
   Genes: WP_071468730.1 and WP_071468731.1

14. Ketol-acid reductoisomerase (2-Acetolactate), EC 1.1.1.86
   (S)-2-Aceto-2-hydroxybutanoate + H+ + NADPH ⇌ (R)-2,3-Dihydroxy-3-methylpentanoate + NADP+  (cytosol)
   Genes: WP_071470542.1

15. Dihydroxy-acid dehydratase (2,3-dihydroxy-3-methylpentanoate), EC 4.2.1.9
   (R)-2,3-Dihydroxy-3-methylpentanoate → (S)-3-Methyl-2-oxopentanoate + H2O  (cytosol)
   Genes: WP_071468197.1 or WP_071469953.1

Subsystem: Valine, leucine, and isoleucine metabolism